Carbon fixation pathways in prokaryotes - Psychrobacter arcticus
KEGG pathway par00720
Organism: Psychrobacter arcticus (Prokaryotes > Bacteria > other Gammaproteobacteria > Psychrobacter)
Derived from the reference map by orthology, which does not show that the pathway is active here.
Class: Metabolism > Energy metabolism

[Phosphate acetyltransferase-acetate kinase pathway, acetyl-CoA => acetate (module M00579, complete in this genome)]
(1) Acetyl-CoA <=> Acetyl phosphate. Acetyl-CoA + Orthophosphate <=> CoA + Acetyl phosphate (R00230, EC 2.3.1.8). Catalysed by phosphate acetyltransferase: Psyc_0196.
(2) Acetyl phosphate <=> Acetate. ATP + Acetate <=> ADP + Acetyl phosphate (R00315, EC 2.7.2.1). Catalysed by acetate kinase: Psyc_0197.

[Reductive citrate cycle (Arnon-Buchanan cycle) (module M00173, partly present)]
(1) Acetyl-CoA => Pyruvate. Reaction R01196 or R10866. No gene is listed for this step.
(2) Pyruvate => Phosphoenolpyruvate. ATP + Pyruvate + H2O <=> AMP + Phosphoenolpyruvate + Orthophosphate (R00199, EC 2.7.9.2). Catalysed by pyruvate, water dikinase: ppsA (Psyc_1335).
(3) Phosphoenolpyruvate => Oxaloacetate. Orthophosphate + Oxaloacetate <=> H2O + Phosphoenolpyruvate + CO2 (R00345, EC 4.1.1.31). Catalysed by phosphoenolpyruvate carboxylase: ppc (Psyc_1138).
(4) Oxaloacetate => (S)-Malate. (S)-Malate + NAD+ <=> Oxaloacetate + NADH + H+ (R00342, EC 1.1.1.37). Catalysed by malate dehydrogenase: mdh (Psyc_1763).
(5) (S)-Malate <=> Fumarate. (S)-Malate <=> Fumarate + H2O (R01082, EC 4.2.1.2). Catalysed by fumarate hydratase, class II: fumC (Psyc_1657).
(6) Fumarate <=> Succinate. Quinone + Succinate <=> Hydroquinone + Fumarate (R02164, EC 1.3.5.1). Catalysed by succinate dehydrogenase flavoprotein subunit: sdhA (Psyc_0100); succinate dehydrogenase iron-sulfur subunit: sdhB (Psyc_0101); succinate dehydrogenase cytochrome b subunit: sdhC (Psyc_0098); succinate dehydrogenase membrane anchor subunit: sdhD (Psyc_0099).
(7) Succinate => Succinyl-CoA. ATP + Succinate + CoA <=> ADP + Orthophosphate + Succinyl-CoA (R00405, EC 6.2.1.5). Catalysed by succinyl-CoA synthetase alpha subunit: Psyc_0106; succinyl-CoA synthetase beta subunit: Psyc_0105.
(8) Succinyl-CoA => 2-Oxoglutarate. Reaction R01197. No gene is listed for this step.
(9) 2-Oxoglutarate => Isocitrate. Isocitrate + NADP+ <=> 2-Oxoglutarate + CO2 + NADPH + H+ (R00267, EC 1.1.1.42). Catalysed by isocitrate dehydrogenase: icd2 (Psyc_0287).
(10) Isocitrate => cis-Aconitate. Isocitrate <=> cis-Aconitate + H2O (R01900, EC 4.2.1.3). Catalysed by aconitate hydratase 2 / 2-methylisocitrate dehydratase: acnB (Psyc_0751); aconitate hydratase A / 2-methylisocitrate dehydratase: acnA (Psyc_2061).
(11) cis-Aconitate => Citrate. Citrate <=> cis-Aconitate + H2O (R01325, EC 4.2.1.3). Catalysed by aconitate hydratase 2 / 2-methylisocitrate dehydratase: acnB; aconitate hydratase A / 2-methylisocitrate dehydratase: acnA.
(12) Citrate => (3S)-Citryl-CoA. Reaction R01322. No gene is listed for this step.
(13) (3S)-Citryl-CoA => Oxaloacetate + Acetyl-CoA. Reaction R00354. No gene is listed for this step.

[Further reactions]
Acetyl-CoA => Malonyl-CoA. ATP + Acetyl-CoA + HCO3- <=> ADP + Orthophosphate + Malonyl-CoA (R00742, EC 6.4.1.2). Catalysed by acetyl-CoA carboxylase, biotin carboxylase subunit: Psyc_1101, accC (Psyc_1227); acetyl-CoA carboxylase carboxyl transferase subunit alpha: Psyc_0163; acetyl-CoA carboxylase carboxyl transferase subunit beta: accD (Psyc_0434); acetyl-CoA carboxylase biotin carboxyl carrier protein: Psyc_1096, Psyc_1102, accB (Psyc_1226).
Acetoacetyl-CoA => Acetyl-CoA. 2 Acetyl-CoA <=> CoA + Acetoacetyl-CoA (R00238, EC 2.3.1.9). Catalysed by acetyl-CoA C-acetyltransferase: Psyc_0252, Psyc_1310, fadA4 (Psyc_1398).
10-Formyltetrahydrofolate => 5,10-Methenyltetrahydrofolate. 5,10-Methenyltetrahydrofolate + H2O <=> 10-Formyltetrahydrofolate + H+ (R01655, EC 3.5.4.9). Catalysed by methylenetetrahydrofolate dehydrogenase (NADP+) / methenyltetrahydrofolate cyclohydrolase: folD (Psyc_0673).
5,10-Methenyltetrahydrofolate => 5,10-Methylenetetrahydrofolate. 5,10-Methylenetetrahydrofolate + NADP+ <=> 5,10-Methenyltetrahydrofolate + NADPH (R01220, EC 1.5.1.5). Catalysed by methylenetetrahydrofolate dehydrogenase (NADP+) / methenyltetrahydrofolate cyclohydrolase: folD.
5,10-Methylenetetrahydrofolate => 5-Methyltetrahydrofolate. 5-Methyltetrahydrofolate + NAD+ <=> 5,10-Methylenetetrahydrofolate + NADH + H+ (R07168, EC 1.5.1.54). Catalysed by methylenetetrahydrofolate reductase (NADH): metF (Psyc_0967).
Acetate => Acetyl-CoA. ATP + Acetate + CoA <=> AMP + Diphosphate + Acetyl-CoA (R00235, EC 6.2.1.1). Catalysed by acetyl-CoA synthetase: acs (Psyc_0184), Psyc_0821.

[Modules complete in this genome]
Phosphate acetyltransferase-acetate kinase pathway, acetyl-CoA => acetate (M00579)
